CDP-diacylglycerol biosynthesis in Echinicola soli

Class: Phospholipid metabolism. Proteins placed by automatic annotation (unreviewed entries).

Sub-pathway: CDP-diacylglycerol from sn-glycerol 3-phosphate
Step 3 of 3: phosphatidate cytidylyltransferase (EC 2.7.7.41). Genes: FKX85_07315 (A0A514CGA4)
  a 1,2-diacyl-sn-glycero-3-phosphate + CTP + H(+) = a CDP-1,2-diacyl-sn-glycerol + diphosphate [RHEA:16229]
